Pyrophosphate hydrolysis

Organism: Saccharomyces cerevisiae
Source: Reactome R-SCE-71737; GO: diphosphate metabolic process (GO:0071344)

Inferred computationally, by protein orthology, from the curated human pathway; names of forms and residue numbers follow that pathway's proteins.

References, PMID: 6120771, 30030002

Part of: Metabolism

Steps (the source gives no order):

1. pyrophosphate + H2O => 2 orthophosphate [mitochondrial]
Inputs: PPi + H2O
Outputs: 2 Pi
Takes place in: mitochondrial matrix
Enzyme or catalyst: PPA2 dimer, inorganic diphosphate phosphatase activity (EC 3.6.1.1)
Activated by: Mg2+
Where:
  PPA2 dimer = complex of 2 PPA2 (IPP1)
References, PMID: 16300924

2. PPA1 hydrolyzes pyrophosphate to orthophosphate
Inputs: PPi + H2O
Outputs: 2 Pi
Takes place in: cytosol
Enzyme or catalyst: PPA1 dimer, inorganic diphosphate phosphatase activity (EC 3.6.1.1)
Activated by: Mg2+
Where:
  PPA1 dimer = complex of 2 Homologues of PPA1
  Homologues of PPA1 = any of PPA1 (IPP1), PPA1 (PPA2)
References, PMID: 6022858, 656444, 4130389
Follows, from another pathway: UTP + D-glucose 1-phosphate => pyrophosphate + UDP-glucose (in Glycogen synthesis); Activation of inorganic sulfate forms APS (in Transport and metabolism of PAPS); XMP + L-Glutamine + ATP + H2O => GMP + L-Glutamate + AMP + pyrophosphate (in Purine ribonucleoside monophosphate biosynthesis); Adenine + PRPP => AMP + PPi (in Purine salvage); aspartate + glutamine + ATP <=> asparagine + glutamate + AMP + pyrophosphate [ASNS] (in Aspartate and asparagine metabolism); acetate + CoA + ATP => acetyl-CoA + AMP + pyrophosphate [cytosolic] (in Ethanol oxidation)

Genes (2): IPP1, PPA2